A KEGG organism pathway
Organism: Helicobacter gastrofelis (Prokaryotes > Bacteria > Campylobacterota > Helicobacter)
The steps and any description are KEGG's general ones. This genome's genes are matched to them by orthology.
Only part of this genome's gene assignments is listed here.

[Reaction sequence 1]
1) D-Fructose 6-phosphate + D-Glyceraldehyde 3-phosphate <=> D-Erythrose 4-phosphate + D-Xylulose 5-phosphate (R01067, EC 2.2.1.1). Catalysed by transketolase: tktA (NHP190012_14040).
2) D-Erythrose 4-phosphate + D-Fructose 6-phosphate <=> Sedoheptulose 7-phosphate + D-Glyceraldehyde 3-phosphate. Sedoheptulose 7-phosphate + D-Glyceraldehyde 3-phosphate <=> D-Erythrose 4-phosphate + D-Fructose 6-phosphate (R08575, EC 2.2.1.2). Catalysed by transaldolase: tal (NHP190012_06620).
3) Sedoheptulose 7-phosphate + D-Glyceraldehyde 3-phosphate <=> D-Ribose 5-phosphate + D-Xylulose 5-phosphate (R01641, EC 2.2.1.1). Catalysed by transketolase: tktA.
4) D-Xylulose 5-phosphate <=> D-Ribulose 5-phosphate. D-Ribulose 5-phosphate <=> D-Xylulose 5-phosphate (R01529, EC 5.1.3.1). Catalysed by ribulose-phosphate 3-epimerase: rpe (NHP190012_02330).
5) D-Ribulose 5-phosphate <=> D-Ribose 5-phosphate. D-Ribose 5-phosphate <=> D-Ribulose 5-phosphate (R01056, EC 5.3.1.6). Catalysed by ribose 5-phosphate isomerase B: lacA (NHP190012_03140).

[Reaction sequence 2]
1) beta-D-Glucose 6-phosphate => D-Glucono-1,5-lactone 6-phosphate. beta-D-Glucose 6-phosphate + NADP+ <=> D-Glucono-1,5-lactone 6-phosphate + NADPH + H+ (R02736, EC 1.1.1.363, 1.1.1.49). Catalysed by glucose-6-phosphate 1-dehydrogenase: zwf (NHP190012_11700).
2) D-Glucono-1,5-lactone 6-phosphate => 6-Phospho-D-gluconate. D-Glucono-1,5-lactone 6-phosphate + H2O <=> 6-Phospho-D-gluconate (R02035, EC 3.1.1.31). Catalysed by 6-phosphogluconolactonase: pgl (NHP190012_11710).
3) 6-Phospho-D-gluconate => 2-Dehydro-3-deoxy-6-phospho-D-gluconate. 6-Phospho-D-gluconate <=> 2-Dehydro-3-deoxy-6-phospho-D-gluconate + H2O (R02036, EC 4.2.1.12). Catalysed by phosphogluconate dehydratase: edd (NHP190012_11690).
4) 2-Dehydro-3-deoxy-6-phospho-D-gluconate <=> D-Glyceraldehyde 3-phosphate + Pyruvate (R05605, EC 4.1.2.14). Catalysed by 2-dehydro-3-deoxyphosphogluconate aldolase / (4S)-4-hydroxy-2-oxoglutarate aldolase: eda (NHP190012_11680).

[Reaction sequence 3 (genes listed for only part of it)]
1) beta-D-Glucose 6-phosphate => D-Glucono-1,5-lactone 6-phosphate. Reaction R02736 (zwf), as in step 1 of reaction sequence 2. Alternatively: beta-D-Glucose 6-phosphate + NAD+ <=> D-Glucono-1,5-lactone 6-phosphate + NADH + H+ (R10907, EC 1.1.1.363). Catalysed by glucose-6-phosphate 1-dehydrogenase: zwf.
2) D-Glucono-1,5-lactone 6-phosphate => 6-Phospho-D-gluconate. Reaction R02035 (pgl), as in step 2 of reaction sequence 2.
3) 6-Phospho-D-gluconate => D-Ribulose 5-phosphate. Reaction R01528 or R10221.
4) D-Ribulose 5-phosphate <=> D-Xylulose 5-phosphate. Reaction R01529 (rpe), as in step 4 of reaction sequence 1.
5) From the product of step 3: D-Ribulose 5-phosphate <=> D-Ribose 5-phosphate. Reaction R01056 (lacA), as in step 5 of reaction sequence 1.
6) D-Ribose 5-phosphate + D-Xylulose 5-phosphate <=> Sedoheptulose 7-phosphate + D-Glyceraldehyde 3-phosphate. Reaction R01641 (tktA), as in step 3 of reaction sequence 1.
7) Sedoheptulose 7-phosphate + D-Glyceraldehyde 3-phosphate <=> D-Erythrose 4-phosphate + D-Fructose 6-phosphate. Reaction R08575 (tal), as in step 2 of reaction sequence 1.
8) D-Erythrose 4-phosphate + D-Xylulose 5-phosphate <=> D-Fructose 6-phosphate + D-Glyceraldehyde 3-phosphate. Reaction R01067 (tktA), as in step 1 of reaction sequence 1.
9) D-Fructose 6-phosphate <=> alpha-D-Glucose 6-phosphate. alpha-D-Glucose 6-phosphate <=> D-Fructose 6-phosphate (R13199, EC 5.3.1.9). Catalysed by glucose-6-phosphate isomerase: pgi (NHP190012_11730).
10) alpha-D-Glucose 6-phosphate <=> beta-D-Glucose 6-phosphate (R02739, EC 5.3.1.9). Catalysed by glucose-6-phosphate isomerase: pgi.

[Further reactions]
* D-Fructose 1,6-bisphosphate <=> D-Glyceraldehyde 3-phosphate. D-Fructose 1,6-bisphosphate <=> Glycerone phosphate + D-Glyceraldehyde 3-phosphate (R01068, EC 4.1.2.13). Catalysed by fructose-bisphosphate aldolase, class II: fba (NHP190012_06510).
* D-Ribose 5-phosphate <=> 5-Phospho-alpha-D-ribose 1-diphosphate. ATP + D-Ribose 5-phosphate <=> AMP + 5-Phospho-alpha-D-ribose 1-diphosphate (R01049, EC 2.7.6.1). Catalysed by ribose-phosphate pyrophosphokinase: prsA (NHP190012_03010).
* D-Fructose 1,6-bisphosphate => D-Fructose 6-phosphate. D-Fructose 1,6-bisphosphate + H2O <=> D-Fructose 6-phosphate + Orthophosphate (R00762, EC 3.1.3.11). Catalysed by fructose-1,6-bisphosphatase I: fbp (NHP190012_01840).
* alpha-D-Glucose 6-phosphate <=> beta-D-Fructose 6-phosphate (R02740, EC 5.3.1.9). Catalysed by glucose-6-phosphate isomerase: pgi.
* alpha-D-Ribose 1-phosphate <=> D-Ribose 5-phosphate (R01057, EC 5.4.2.2). Catalysed by phosphomannomutase / phosphoglucomutase: algC (NHP190012_03490).

This pathway is Pentose phosphate pathway - Helicobacter gastrofelis.
KEGG pathway hga00030
Class: Metabolism > Carbohydrate metabolism

[Modules complete in this genome]
* PRPP biosynthesis, ribose-5P => PRPP (M00005)
* Pentose phosphate pathway, non-oxidative phase, fructose-6P => ribose-5P (M00007)
* Entner-Doudoroff pathway, glucose-6P => glyceraldehyde-3P + pyruvate (M00008)
